Heme O biosynthesis in Stenotrophomonas daejeonensis

Class: Porphyrin-containing compound metabolism. Proteins placed by automatic annotation (unreviewed entries).

Sub-pathway: heme O from protoheme
Step 1 of 1: heme o synthase (EC 2.5.1.141). Genes: cyoE (ABB34_05915, A0A0R0DYT3)
  heme b + (2E,6E)-farnesyl diphosphate + H2O = Fe(II)-heme o + diphosphate [RHEA:28070]
